Organism: Epichloe festucae Fl1. Proteins placed by automatic annotation (unreviewed entries).

Sub-pathway: succinate from succinyl-CoA (ligase route)
Step 1 of 1: succinate--CoA ligase (ADP-forming) (EC 6.2.1.5). Genes: TCA8 (C2857_004888, A0A7S9KKS3), TCA9 (C2857_000831, A0A7S9KVM9)
  succinate + ATP + CoA = succinyl-CoA + ADP + phosphate [RHEA:17661]

Sub-pathway: fumarate from succinate (eukaryal route)
Step 1 of 1: succinate dehydrogenase (EC 1.3.5.1). Genes: SDH1 (C2857_005671, A0A7S9KSW3), SDH2 (C2857_003957, A0A7U3SND3)
  a quinone + succinate = fumarate + a quinol [RHEA:40523]

Not placed at a step:
Other members. Genes: C2857_007529 (A0A7S9KQV1), C2857_007534 (A0A7S9PV09)

Pathway: tricarboxylic acid cycle (carbohydrate metabolism) in Epichloe festucae Fl1.
